Organism: Durio zibethinus
Source: MapMan bin assignment (PLAZA 5.0)

Component RPN1 (2):
Duzib248G0284, Duzib052G0792

Component RPN11 (3):
Duzib041G0582, Duzib093G1987, Duzib116G0886

Component RPN12 (3):
Duzib128G1157, Duzib106G0520, Duzib177G1044

Component RPN13 (2):
Duzib168G0912, Duzib170G0675

Component RPN2 (3):
Duzib212G0245, Duzib268G1285, Duzib151G0338

Component RPN3 (3):
Duzib132G0164, Duzib116G0707, Duzib093G1538

Component RPN5 (3):
Duzib106G0188, Duzib128G1392, Duzib177G1116

Component RPN6 (2):
Duzib268G1322, Duzib251G0860

Component RPN7 (3):
Duzib084G0381, Duzib205G0731, Duzib068G0069

Component RPN8 (3):
Duzib093G0302, Duzib106G0456, Duzib128G1308

Component RPN9 (3):
Duzib205G1813 Duzib068G1377 Duzib084G0141

Component RPN10 (4):
Duzib264G1085, Duzib147G0782, Duzib132G0460, Duzib052G0624

MapMan bin: Protein homeostasis > ubiquitin-proteasome system > 26S proteasome > 19S regulatory particle > non-ATPase components
Identifier: 19.2.5.2.2
Parent bin: Protein homeostasis > ubiquitin-proteasome system > 26S proteasome > 19S regulatory particle
Child terms with annotated genes: Protein homeostasis > ubiquitin-proteasome system > 26S proteasome > 19S regulatory particle > non-ATPase components > regulatory component RPN1 (2); Protein homeostasis > ubiquitin-proteasome system > 26S proteasome > 19S regulatory particle > non-ATPase components > regulatory component RPN11 (3); Protein homeostasis > ubiquitin-proteasome system > 26S proteasome > 19S regulatory particle > non-ATPase components > regulatory component RPN12 (3); Protein homeostasis > ubiquitin-proteasome system > 26S proteasome > 19S regulatory particle > non-ATPase components > regulatory component RPN13 (2); Protein homeostasis > ubiquitin-proteasome system > 26S proteasome > 19S regulatory particle > non-ATPase components > regulatory component RPN2 (3); Protein homeostasis > ubiquitin-proteasome system > 26S proteasome > 19S regulatory particle > non-ATPase components > regulatory component RPN3 (3); Protein homeostasis > ubiquitin-proteasome system > 26S proteasome > 19S regulatory particle > non-ATPase components > regulatory component RPN5 (3); Protein homeostasis > ubiquitin-proteasome system > 26S proteasome > 19S regulatory particle > non-ATPase components > regulatory component RPN6 (2); Protein homeostasis > ubiquitin-proteasome system > 26S proteasome > 19S regulatory particle > non-ATPase components > regulatory component RPN7 (3); Protein homeostasis > ubiquitin-proteasome system > 26S proteasome > 19S regulatory particle > non-ATPase components > regulatory component RPN8 (3); Protein homeostasis > ubiquitin-proteasome system > 26S proteasome > 19S regulatory particle > non-ATPase components > regulatory component RPN9 (3); Protein homeostasis > ubiquitin-proteasome system > 26S proteasome > 19S regulatory particle > non-ATPase components > regulatory component RPN10 (4)
